MapMan bin: Protein biosynthesis > mRNA quality control > NMD Nonsense-Mediated Decay > SMG1C protein kinase complex > kinase component SMG1
Species: Olea europaea
Database: MapMan bin assignment (PLAZA 5.0)
Identifier: 17.3.2.2.1
Parent bin: Protein biosynthesis > mRNA quality control > NMD Nonsense-Mediated Decay > SMG1C protein kinase complex

Genes assigned to this bin (1):
- Oeu035506.5
